2-deoxy-D-ribose 1-phosphate degradation in Clostridium puniceum

Class: Carbohydrate degradation. Proteins placed by automatic annotation (unreviewed entries).

Sub-pathway: D-glyceraldehyde 3-phosphate and acetaldehyde from 2-deoxy-alpha-D-ribose 1-phosphate
Step 2 of 2: deoxyribose-phosphate aldolase (EC 4.1.2.4). Genes: deoC (CLPUN_18120, A0A1S8TMA1)
  2-deoxy-D-ribose 5-phosphate = D-glyceraldehyde 3-phosphate + acetaldehyde [RHEA:12821]
